Organism: Elaeis guineensis
Source: MapMan bin assignment (PLAZA 5.0)

Genes assigned to this bin (1):
- p5.00_sc00032_p0016

MapMan bin: Cell cycle organisation > mitosis and meiosis > sister chromatid separation > spindle assembly checkpoint machinery > checkpoint protein (TANMEI)
Identifier: 13.3.4.5.7
Parent bin: Cell cycle organisation > mitosis and meiosis > sister chromatid separation > spindle assembly checkpoint machinery
